D-glycero-D-manno-heptose 7-phosphate biosynthesis in Shewanella violacea DSS12

Class: Carbohydrate biosynthesis. Proteins placed by automatic annotation (unreviewed entries).

Sub-pathway: D-glycero-alpha-D-manno-heptose 7-phosphate and D-glycero-beta-D-manno-heptose 7-phosphate from sedoheptulose 7-phosphate
Step 1 of 1: D-sedoheptulose-7-phosphate isomerase (EC 5.3.1.28). Genes: gmhA (SVI_3992, D4ZDQ2)
  2 D-sedoheptulose 7-phosphate = D-glycero-alpha-D-manno-heptose 7-phosphate + D-glycero-beta-D-manno-heptose 7-phosphate [RHEA:27489]
